Cysteine biosynthesis in Gemmatimonas aurantiaca T-27

Genome GCF_000010305.1 (Other_Bacteria); 2 of 8 orthologous groups present.

- CysE, Serine acetyltransferase (COG1045; EC 2.3.1.30): GAU_RS01460 (WP_052574180.1, 289 aa)
  L-serine + acetyl-CoA = O-acetyl-L-serine + CoA
- CysK, Cysteine synthase (COG0031; EC 2.5.1.47): GAU_RS01465 (WP_012681775.1, 305 aa), GAU_RS19330 (WP_015895599.1, 303 aa), GAU_RS19920 (WP_231847945.1, 484 aa)
  O-acetyl-L-serine + hydrogen sulfide = L-cysteine + acetate
Not found in this genome: CysN (COG2895), MET3 (COG2046), CysC (COG0529), CysH (COG0175), CysJ (COG0369), CysI (COG0155)
